Organism: Rattus norvegicus (translated from human by orthology)

Regulation collected from pathway and interaction resources:
Foxp3 regulates transcription of [this gene product] [HTRIdb; PMID 20554955]

Target: A0A8I6AF20
Identifier: A0A8I6AF20